Organism: Salvia bowleyana
Source: MapMan bin assignment (PLAZA 5.0)

Genes assigned to this bin (1):
- SalBow6G7241

MapMan bin: Protein biosynthesis > ribosome biogenesis > rRNA biosynthesis > post-transcriptional rRNA modification > pseudouridylation > rRNA pseudouridine synthase (RsuA)
Identifier: 17.1.1.2.2.2
Parent bin: Protein biosynthesis > ribosome biogenesis > rRNA biosynthesis > post-transcriptional rRNA modification > pseudouridylation
